Methane metabolism - Vagococcus carniphilus
KEGG pathway vcp00680
Organism: Vagococcus carniphilus (Prokaryotes > Bacteria > Bacilli > Vagococcus)
Derived from the reference map by orthology, which does not show that the pathway is active here.
Class: Metabolism > Energy metabolism

Methane is metabolized principally by methanotrophs and methanogens in the global carbon cycle. Methanotrophs consume methane as the only source of carbon, while methanogens produce methane as a metabolic byproduct. Methylotrophs, which are microorganisms that can obtain energy for growth by oxidizing one-carbon compounds, such as methanol and methane, are situated between methanotrophs and methanogens. Methanogens can obtain energy for growth by converting a limited number of substrates to methane under anaerobic conditions. Three types of methanogenic pathways are known: CO2 to methane, methanol to methane, and acetate to methane. Methanogens use 2-mercaptoethanesulfonate (CoM; coenzyme M) as the terminal methyl carrier in methanogenesis and have four enzymes for CoM biosynthesis. Coenzyme B-Coenzyme M heterodisulfide reductase (Hdr), requiring for the final reaction steps of methanogenic pathway, is divided into two types: cytoplasmic HdrABC in most methanogens and membrane-bound HdrED in Methanosarcina species. In methanotrophs and methyltrophs methane is oxidized to form formaldehyde, which is at the diverging point for further oxidation to CO2 for energy source and assimilation for biosynthesis. There are three pathways that convert formaldehyde to C2 or C3 compounds: serine pathway, ribulose monophosphate pathway, and xylulose monophosphate pathway. The first two pathways are found in prokaryotes and the third is found in yeast. As a special case of methylotrophs, various amines can be used as carbon sources in trimethylamine metabolism.

Formaldehyde assimilation, ribulose monophosphate pathway (module M00345, complete in this genome):
1) D-Ribulose 5-phosphate + Formaldehyde <=> D-arabino-Hex-3-ulose 6-phosphate (R05338, EC 4.1.2.43). Catalysed by 3-hexulose-6-phosphate synthase: H9L18_04415.
2) D-arabino-Hex-3-ulose 6-phosphate <=> D-Fructose 6-phosphate (R05339, EC 5.3.1.27). Catalysed by 6-phospho-3-hexuloisomerase: hxlB (H9L18_04420).
3) D-Fructose 6-phosphate => D-Fructose 1,6-bisphosphate. ATP + D-Fructose 6-phosphate <=> ADP + D-Fructose 1,6-bisphosphate (R00756, EC 2.7.1.11). Catalysed by 6-phosphofructokinase 1: pfkA (H9L18_07465).
4) D-Fructose 1,6-bisphosphate <=> D-Glyceraldehyde 3-phosphate. D-Fructose 1,6-bisphosphate <=> Glycerone phosphate + D-Glyceraldehyde 3-phosphate (R01068, EC 4.1.2.13). Catalysed by fructose-bisphosphate aldolase, class I: H9L18_09935, H9L18_12410; fructose-bisphosphate aldolase, class II: H9L18_05680, H9L18_14030.

Further reactions:
- Glycine => L-Serine. 5,10-Methylenetetrahydrofolate + Glycine + H2O <=> Tetrahydrofolate + L-Serine (R00945, EC 2.1.2.1). Catalysed by glycine hydroxymethyltransferase: H9L18_10010.
- 2-Phospho-D-glycerate <=> Phosphoenolpyruvate. 2-Phospho-D-glycerate <=> Phosphoenolpyruvate + H2O (R00658, EC 4.2.1.11). Catalysed by enolase 1/2/3: eno (H9L18_04780).
- Acetate <=> Acetyl phosphate. ATP + Acetate <=> ADP + Acetyl phosphate (R00315, EC 2.7.2.1). Catalysed by acetate kinase: H9L18_02475, H9L18_05450.
- Acetyl phosphate <=> Acetyl-CoA. Acetyl-CoA + Orthophosphate <=> CoA + Acetyl phosphate (R00230, EC 2.3.1.8). Catalysed by phosphate acetyltransferase: pta (H9L18_14190).
- D-Fructose 1,6-bisphosphate => D-Fructose 6-phosphate. D-Fructose 1,6-bisphosphate + H2O <=> D-Fructose 6-phosphate + Orthophosphate (R00762, EC 3.1.3.11). Catalysed by fructose-1,6-bisphosphatase III: H9L18_03085.
- L-Serine => 5,10-Methylenetetrahydromethanopterin. L-Serine + 5,6,7,8-Tetrahydromethanopterin <=> 5,10-Methylenetetrahydromethanopterin + Glycine + H2O (R09099, EC 2.1.2.1). Catalysed by glycine hydroxymethyltransferase: H9L18_10010.
- 2-Phospho-D-glycerate <=> 3-Phospho-D-glycerate (R01518, EC 5.4.2.11, 5.4.2.12). Catalysed by 2,3-bisphosphoglycerate-dependent phosphoglycerate mutase: gpmA (H9L18_01030); 2,3-bisphosphoglycerate-independent phosphoglycerate mutase: H9L18_04775.

Compounds on the reference map, across all species:
CO2; Pyruvate; Acetyl-CoA; Acetate; Oxaloacetate; Glycine; Glyoxylate; Formate; L-Serine; Formaldehyde; Phosphoenolpyruvate; L-Tyrosine; D-Fructose 6-phosphate; Tetrahydrofolate; Glycerone phosphate; D-Glyceraldehyde 3-phosphate; Methanol; 5,10-Methylenetetrahydrofolate; (S)-Malate; Hydroxypyruvate; Glycerone; 3-Phospho-D-glycerate; D-Ribulose 5-phosphate; Methylamine; Acetyl phosphate; D-Xylulose 5-phosphate; CO; D-Glycerate; 2-Oxoadipate; D-Fructose 1,6-bisphosphate; Tyramine; Dimethylamine; Trimethylamine; Sulfoacetaldehyde; 2-Phospho-D-glycerate; Methanofuran; Coenzyme F420; Formylmethanofuran; O-Phospho-L-serine; S-Formylglutathione; N-Methyl-L-glutamate; Reduced coenzyme F420; Trimethylamine N-oxide; 5,6,7,8-Tetrahydromethanopterin; 5-Formyl-5,6,7,8-tetrahydromethanopterin; Methane; 3-Phosphonooxypyruvate; Coenzyme M; 2-(Methylthio)ethanesulfonate; 5,10-Methenyltetrahydromethanopterin; L-Malyl-CoA; 5,10-Methylenetetrahydromethanopterin; 5-Methyl-5,6,7,8-tetrahydromethanopterin; Coenzyme B; 5-Amino-6-(1-D-ribitylamino)uracil; Coenzyme M 7-mercaptoheptanoylthreonine-phosphate heterodisulfide; 3-Sulfopyruvate; D-arabino-Hex-3-ulose 6-phosphate; (2R)-O-Phospho-3-sulfolactate; (2R)-3-Sulfolactate; S-(Hydroxymethyl)glutathione; (R)-(Homo)2-citrate; 2-Oxopimelate; 2-Oxosuberate; 7-Oxoheptanoic acid; 7-Mercaptoheptanoic acid; 7-Mercaptoheptanoylthreonine; (-)-threo-Iso(homo)2-citrate; (R)-(Homo)3-citrate; (-)-threo-Iso(homo)3-citrate; 5-Methyl-H4SPT; Tetrahydrosarcinapterin; Coenzyme F420-3; Coenzyme F420-1; Coenzyme F420-0; 7,8-Didemethyl-8-hydroxy-5-deazariboflavin; (2S)-Lactyl-2-diphospho-5'-guanosine; (2S)-2-Phospholactate; cis-(Homo)2-aconitate; cis-(Homo)3-aconitate; gamma-Glutamyltyramine; (5-Formylfuran-3-yl)methyl phosphate; [5-(Aminomethyl)furan-3-yl]methyl phosphate; [5-(Aminomethyl)furan-3-yl]methyl diphosphate; (4-{4-[2-(gamma-L-Glutamylamino)ethyl]phenoxymethyl}furan-2-yl)methanamine; 5-Amino-5-(4-hydroxybenzyl)-6-(D-ribitylimino)-5,6-dihydrouracil; Dehydro coenzyme F420-0; Enolpyruvoyl-2-diphospho-5'-guanosine

Modules complete in this genome:
- Formaldehyde assimilation, ribulose monophosphate pathway (M00345)

Related pathways:
- Glycolysis / Gluconeogenesis; Pentose phosphate pathway; Glycine, serine and threonine metabolism; Lysine biosynthesis; Glyoxylate and dicarboxylate metabolism; Other carbon fixation pathways; Riboflavin metabolism; Folate biosynthesis; Nitrogen metabolism; Sulfur metabolism
